Glycolysis / Gluconeogenesis - Brevibacterium sp. CS2
KEGG pathway bri00010
Organism: Brevibacterium sp. CS2 (Prokaryotes > Bacteria > Actinomycetota > Brevibacterium)
Genes are placed on KEGG's reference pathway by orthology. The organism may not use every step.
Class: Metabolism > Carbohydrate metabolism

Glycolysis (Embden-Meyerhof pathway), glucose => pyruvate (module M00001, complete in this genome):
1) alpha-D-Glucose => alpha-D-Glucose 6-phosphate. Polyphosphate + alpha-D-Glucose <=> Polyphosphate + alpha-D-Glucose 6-phosphate (R02189, EC 2.7.1.63). Catalysed by polyphosphate glucokinase: FDF13_10725.
2) alpha-D-Glucose 6-phosphate <=> D-Fructose 6-phosphate (R13199, EC 5.3.1.9). Catalysed by glucose-6-phosphate isomerase: FDF13_11510.
3) D-Fructose 6-phosphate => D-Fructose 1,6-bisphosphate. ATP + D-Fructose 6-phosphate <=> ADP + D-Fructose 1,6-bisphosphate (R00756, EC 2.7.1.11). Catalysed by ATP-dependent phosphofructokinase / diphosphate-dependent phosphofructokinase: FDF13_00490.
4) D-Fructose 1,6-bisphosphate <=> Glycerone phosphate + D-Glyceraldehyde 3-phosphate (R01068, EC 4.1.2.13). Catalysed by fructose-bisphosphate aldolase, class I: FDF13_14430; fructose-bisphosphate aldolase, class II: fbaA (FDF13_05210).
5) Glycerone phosphate <=> D-Glyceraldehyde 3-phosphate. D-Glyceraldehyde 3-phosphate <=> Glycerone phosphate (R01015, EC 5.3.1.1). Catalysed by triosephosphate isomerase (TIM): FDF13_11520.
6) D-Glyceraldehyde 3-phosphate <=> 3-Phospho-D-glyceroyl phosphate. D-Glyceraldehyde 3-phosphate + Orthophosphate + NAD+ <=> 3-Phospho-D-glyceroyl phosphate + NADH + H+ (R01061, EC 1.2.1.12, 1.2.1.59). Catalysed by glyceraldehyde 3-phosphate dehydrogenase (phosphorylating): gap (FDF13_11530), FDF13_12230; glyceraldehyde-3-phosphate dehydrogenase (NAD(P)+) (phosphorylating): FDF13_14435. Alternatively: D-Glyceraldehyde 3-phosphate + Orthophosphate + NADP+ <=> 3-Phospho-D-glyceroyl phosphate + NADPH + H+ (R01063, EC 1.2.1.59). Catalysed by glyceraldehyde-3-phosphate dehydrogenase (NAD(P)+) (phosphorylating): FDF13_14435.
7) 3-Phospho-D-glyceroyl phosphate <=> 3-Phospho-D-glycerate. ATP + 3-Phospho-D-glycerate <=> ADP + 3-Phospho-D-glyceroyl phosphate (R01512, EC 2.7.2.3). Catalysed by phosphoglycerate kinase: FDF13_11525.
8) 3-Phospho-D-glycerate <=> 2-Phospho-D-glycerate. 2-Phospho-D-glycerate <=> 3-Phospho-D-glycerate (R01518, EC 5.4.2.11). Catalysed by 2,3-bisphosphoglycerate-dependent phosphoglycerate mutase: FDF13_05960; 2,3-bisphosphoglycerate-dependent phosphoglycerate mutase: FDF13_02420.
9) 2-Phospho-D-glycerate <=> Phosphoenolpyruvate. 2-Phospho-D-glycerate <=> Phosphoenolpyruvate + H2O (R00658, EC 4.2.1.11). Catalysed by enolase 1/2/3: FDF13_07785.
10) Phosphoenolpyruvate => Pyruvate. ATP + Pyruvate <=> ADP + Phosphoenolpyruvate (R00200, EC 2.7.1.40). Catalysed by pyruvate kinase: FDF13_09495, pyk (FDF13_11650).

Gluconeogenesis, oxaloacetate => fructose-6P (module M00003, complete in this genome):
1) Oxaloacetate => Phosphoenolpyruvate. GTP + Oxaloacetate <=> GDP + Phosphoenolpyruvate + CO2 (R00431, EC 4.1.1.32). Catalysed by phosphoenolpyruvate carboxykinase (GTP): FDF13_01600. Alternatively: ITP + Oxaloacetate <=> IDP + Phosphoenolpyruvate + CO2 (R00726, EC 4.1.1.32). Catalysed by phosphoenolpyruvate carboxykinase (GTP): FDF13_01600.
2) Phosphoenolpyruvate <=> 2-Phospho-D-glycerate. Reaction R00658 (FDF13_07785), as in step 9 of module M00001.
3) 2-Phospho-D-glycerate <=> 3-Phospho-D-glycerate. Reaction R01518 (FDF13_05960, FDF13_02420), as in step 8 of module M00001.
4) 3-Phospho-D-glycerate <=> 3-Phospho-D-glyceroyl phosphate. Reaction R01512 (FDF13_11525), as in step 7 of module M00001.
5) 3-Phospho-D-glyceroyl phosphate <=> D-Glyceraldehyde 3-phosphate. Reaction R01061 (gap, FDF13_12230, FDF13_14435), as in step 6 of module M00001. Alternatively: Reaction R01063 (FDF13_14435), as in step 6 of module M00001.
6) D-Glyceraldehyde 3-phosphate <=> Glycerone phosphate. Reaction R01015 (FDF13_11520), as in step 5 of module M00001.
7) Glycerone phosphate + D-Glyceraldehyde 3-phosphate <=> D-Fructose 1,6-bisphosphate. Reaction R01068 (FDF13_14430, fbaA), as in step 4 of module M00001.
8) D-Fructose 1,6-bisphosphate => D-Fructose 6-phosphate. D-Fructose 1,6-bisphosphate + H2O <=> D-Fructose 6-phosphate + Orthophosphate (R00762, EC 3.1.3.11). Catalysed by fructose-1,6-bisphosphatase II: glpX (FDF13_08430).

Pyruvate oxidation, pyruvate => acetyl-CoA (module M00307, complete in this genome):
1) Pyruvate + Thiamin diphosphate => 2-(alpha-Hydroxyethyl)thiamine diphosphate. Pyruvate + Thiamin diphosphate <=> 2-(alpha-Hydroxyethyl)thiamine diphosphate + CO2 (R00014, EC 1.2.4.1). Catalysed by pyruvate dehydrogenase E1 component: FDF13_03370, aceE (FDF13_10520).
2) 2-(alpha-Hydroxyethyl)thiamine diphosphate + Enzyme N6-(lipoyl)lysine <=> [Dihydrolipoyllysine-residue acetyltransferase] S-acetyldihydrolipoyllysine + Thiamin diphosphate (R03270, EC 1.2.4.1). Catalysed by pyruvate dehydrogenase E1 component: FDF13_03370, aceE.
3) [Dihydrolipoyllysine-residue acetyltransferase] S-acetyldihydrolipoyllysine <=> Acetyl-CoA + Enzyme N6-(dihydrolipoyl)lysine. Acetyl-CoA + Enzyme N6-(dihydrolipoyl)lysine <=> CoA + [Dihydrolipoyllysine-residue acetyltransferase] S-acetyldihydrolipoyllysine (R02569, EC 2.3.1.12). Catalysed by pyruvate dehydrogenase E2 component (dihydrolipoyllysine-residue acetyltransferase): sucB (FDF13_10810).
Alternative to steps 1-3: Pyruvate => Acetyl-CoA. Pyruvate + CoA + NAD+ <=> Acetyl-CoA + CO2 + NADH + H+ (R00209, EC 1.2.1.104). Catalysed by pyruvate dehydrogenase E1 component: FDF13_03370, aceE; dihydrolipoyl dehydrogenase: lpdA (FDF13_10815); pyruvate dehydrogenase E2 component (dihydrolipoyllysine-residue acetyltransferase): sucB.
4) Enzyme N6-(dihydrolipoyl)lysine <=> Enzyme N6-(lipoyl)lysine. Enzyme N6-(dihydrolipoyl)lysine + NAD+ <=> Enzyme N6-(lipoyl)lysine + NADH + H+ (R07618, EC 1.8.1.4). Catalysed by dihydrolipoyl dehydrogenase: lpdA.

Further reactions:
beta-D-Glucose => beta-D-Glucose 6-phosphate. Polyphosphate + beta-D-Glucose <=> Polyphosphate + beta-D-Glucose 6-phosphate (R02187, EC 2.7.1.63). Catalysed by polyphosphate glucokinase: FDF13_10725.
alpha-D-Glucose 6-phosphate <=> beta-D-Glucose 6-phosphate (R02739, EC 5.1.3.15, 5.3.1.9). Catalysed by glucose-6-phosphate 1-epimerase: FDF13_04650; glucose-6-phosphate isomerase: FDF13_11510.
alpha-D-Glucose 6-phosphate <=> beta-D-Fructose 6-phosphate (R02740, EC 5.3.1.9). Catalysed by glucose-6-phosphate isomerase: FDF13_11510.
D-Fructose 6-phosphate <=> D-Fructose 1,6-bisphosphate. Diphosphate + D-Fructose 6-phosphate <=> Orthophosphate + D-Fructose 1,6-bisphosphate (R00764, EC 2.7.1.90). Catalysed by ATP-dependent phosphofructokinase / diphosphate-dependent phosphofructokinase: FDF13_00490.
Acetate => Acetyl-CoA. ATP + Acetate + CoA <=> AMP + Diphosphate + Acetyl-CoA (R00235, EC 6.2.1.1). Catalysed by acetyl-CoA synthetase: acs (FDF13_01260), FDF13_04010, acs (FDF13_09855).
Acetaldehyde <=> Acetate. Acetaldehyde + NAD+ + H2O <=> Acetate + NADH + H+ (R00710, EC 1.2.1.3). Catalysed by aldehyde dehydrogenase (NAD+): FDF13_05535, FDF13_06180.
Acetaldehyde <=> Acetate. Acetaldehyde + NADP+ + H2O <=> Acetate + NADPH + H+ (R00711, EC 1.2.1.-). Catalysed by aldehyde dehydrogenase: FDF13_06835.
Ethanol <=> Acetaldehyde. Ethanol + NADP+ <=> Acetaldehyde + NADPH + H+ (R00746, EC 1.1.1.2). Catalysed by alcohol dehydrogenase (NADP+): FDF13_02610.
Ethanol <=> Acetaldehyde. Ethanol + NAD+ <=> Acetaldehyde + NADH + H+ (R00754, EC 1.1.1.1). Catalysed by alcohol dehydrogenase, propanol-preferring: FDF13_02370, adhP (FDF13_06840), FDF13_09600, FDF13_14005.
D-Glucose 1-phosphate <=> alpha-D-Glucose 6-phosphate (R00959, EC 5.4.2.2). Catalysed by phosphoglucomutase: FDF13_02520.

Modules complete in this genome:
Glycolysis, core module involving three-carbon compounds (M00002)
Gluconeogenesis, oxaloacetate => fructose-6P (M00003)
Glycolysis (Embden-Meyerhof pathway), glucose => pyruvate (M00001)
Pyruvate oxidation, pyruvate => acetyl-CoA (M00307)
